Sulfur metabolism - Methanosphaera stadtmanae
KEGG pathway mst00920
Organism: Methanosphaera stadtmanae (Prokaryotes > Archaea > Methanobacteriota > Methanosphaera)
Projected from a reference pathway through KEGG orthologs, so not all of it need apply to this organism.
Class: Metabolism > Energy metabolism

Sulfur is an essential element for life and the metabolism of organic sulfur compounds plays an important role in the global sulfur cycle. Sulfur occurs in various oxidation states ranging from +6 in sulfate to -2 in sulfide (H2S). Sulfate reduction can occur in both an energy consuming assimilatory pathway and an energy producing dissimilatory pathway. The assimilatory pathway, which is found in a wide range of organisms, produces reduced sulfur compounds for the biosynthesis of S-containing amino acids and does not lead to direct excretion of sulfide. In the dissimilatory pathway, which is restricted to obligatory anaerobic bacterial and archaeal lineages, sulfate (or sulfur) is the terminal electron acceptor of the respiratory chain producing large quantities of inorganic sulfide. Both pathways start from the activation of sulfate by reaction with ATP to form adenylyl sulfate (APS). In the assimilatory pathway APS is converted to 3'-phosphoadenylyl sulfate (PAPS) and then reduced to sulfite, and sulfite is further reduced to sulfide by the assimilatory sulfite reductase. In the dissimilatory pathway APS is directly reduced to sulfite, and sulfite is further reduced to sulfide by the dissimilatory sulfite reductase. The capacity for oxidation of sulfur is quite widespread among bacteria and archaea, comprising phototrophs and chemolithoautotrophs. The SOX (sulfur-oxidation) system is a well-known sulfur oxidation pathway and is found in both photosynthetic and non-photosynthetic sulfur-oxidizing bacteria. Green sulfur bacteria and purple sulfur bacteria carry out anoxygenic photosynthesis with reduced sulfur compounds such as sulfide and elemental sulfur, as well as thiosulfate (in some species with the SOX system), as the electron donor for photoautotrophic growth. In some chemolithoautotrophic sulfur oxidizers (such as Thiobacillus denitrificans), it has been suggested that dissimilatory sulfur reduction enzymes operate in the reverse direction, forming a sulfur oxidation pathway from sulfite to APS and then to sulfate.

Cysteine biosynthesis, serine => cysteine (module M00021, complete in this genome)
1. L-Serine => O-Acetyl-L-serine. L-Serine + Acetyl-CoA <=> O-Acetyl-L-serine + CoA (R00586, EC 2.3.1.30). Catalysed by serine O-acetyltransferase: Msp_0450.
2. O-Acetyl-L-serine + Hydrogen sulfide => L-Cysteine. O-Acetyl-L-serine + Hydrogen sulfide <=> L-Cysteine + Acetate (R00897, EC 2.5.1.47). Catalysed by cysteine synthase: Msp_0449.

Further reactions
* L-Homoserine => O-Succinyl-L-homoserine. Succinyl-CoA + L-Homoserine <=> CoA + O-Succinyl-L-homoserine (R01777, EC 2.3.1.46). Catalysed by homoserine O-acetyltransferase/O-succinyltransferase: Msp_1526, metX (Msp_0676).

Other genes on the map
* Msp_1164: predicted ABC-type nitrate/sulfonate/bicarbonate transport system, periplasmic solute-binding protein [K15553]
* Msp_1001: predicted ABC-type nitrate/sulfonate/bicarbonate transport system, permease protein [K15554]
* Msp_1000: predicted ABC-type nitrate/sulfonate/bicarbonate transport system, ATB-binding protein [K15555; EC 7.6.2.14]

Modules complete in this genome
* Cysteine biosynthesis, serine => cysteine (M00021)
